One subsystem of EMBL GEMs Alkalibacter saccharofermentans DSM 14828, a genome-scale metabolic model of Alkalibacter saccharofermentans DSM 14828: 26 reactions and 13 genes.
The model file names no subsystems; reactions are grouped by the subsystem or pathway that their identifiers have in BiGG, VMH, KEGG or MetaCyc, so a group may be only a fragment of its pathway.

reaction | equation | compartment | EC | gene rule | PMID
Calcium / sodium antiporter (1:1) | Calcium [cytosol] + Sodium [periplasm] <-> Sodium [cytosol] + Calcium [periplasm] | several | - | WP_073269660.1 or WP_073270926.1 | -
Chloride transport out via proton antiport (2:1) (periplasm) | H+ [cytosol] + 2 Chloride [periplasm] -> 2 Chloride [cytosol] + H+ [periplasm] | several | - | WP_073271957.1 | -
Cuprous Oxidase (Cu+1) | 4 Cu+ + 4 H+ + O2 -> 4 Cu2+ + 2 H2O | periplasm | 1.16.3 | WP_073269635.1 | -
Copper transport in via permease (no H+) | Cu2+ [periplasm] -> Cu2+ [cytosol] | several | - | WP_073271951.1 | -
Magnesium (Mg+2) ABC transporter (ubtake, periplasm) | ATP [cytosol] + H2O [cytosol] + Magnesium [periplasm] -> ADP [cytosol] + H+ [cytosol] + Magnesium [cytosol] + Phosphate [cytosol] | several | 3.6.3.2 | WP_073269111.1 or WP_073270016.1 | -
Sodium proton antiporter (H:NA is 1.5) (periplasm) | 2 Sodium [cytosol] + 3 H+ [periplasm] -> 3 H+ [cytosol] + 2 Sodium [periplasm] | several | - | - | -
Ammonia reversible transport (periplasm) | Ammonium [periplasm] <-> Ammonium [cytosol] | several | - | none (spontaneous) | -
O2 transport via diffusion (periplasm) | O2 [periplasm] <-> O2 [cytosol] | several | - | none (spontaneous) | -
Phosphate reversible transport via symport (periplasm) | H+ [periplasm] + Phosphate [periplasm] <-> H+ [cytosol] + Phosphate [cytosol] | several | - | WP_073269786.1 | -
Sulfate transport in via proton symport (periplasm to cytoplasm) | H+ [periplasm] + Sulfate [periplasm] -> H+ [cytosol] + Sulfate [cytosol] | several | - | WP_073269268.1 | -
Cadmium (Cd+2) transport out via proton antiport (periplasm) | Cadmium [cytosol] + H+ [periplasm] -> H+ [cytosol] + Cadmium [periplasm] | several | - | WP_073269959.1 | -
Cadmium (+2) transport in via permease (no H+) | Cadmium [periplasm] -> Cadmium [cytosol] | several | - | WP_073271951.1 | -
Cobalt (Co+2) transport out via proton antiport (periplasm) | Co2+ [cytosol] + H+ [periplasm] -> H+ [cytosol] + Co2+ [periplasm] | several | - | WP_073269959.1 | -
Cobalt transport in via permease (no H+) | Co2+ [periplasm] -> Co2+ [cytosol] | several | - | WP_073271951.1 | -
Iron (Fe+2) transport out via proton antiport (periplasm) | Fe2+ [cytosol] + H+ [periplasm] -> H+ [cytosol] + Fe2+ [periplasm] | several | - | WP_073269959.1 | -
Iron (+2) transport in via permease (no H+) | Fe2+ [periplasm] -> Fe2+ [cytosol] | several | - | WP_073271951.1 | -
Ferroxidase | 4 Fe2+ + 4 H+ + O2 -> 4 Fe3+ + 2 H2O | periplasm | 1.16.3.1 | WP_073269635.1 | -
Potassium transport in via proton symport (periplasm) | H+ [periplasm] + Potassium [periplasm] -> H+ [cytosol] + Potassium [cytosol] | several | - | WP_073270022.1 or WP_084117224.1 | -
Potassium transport out via proton antiport (periplasm) | Potassium [cytosol] + H+ [periplasm] -> H+ [cytosol] + Potassium [periplasm] | several | - | - | -
Manganese (Mn+2) transport out via proton antiport (periplasm) | Mn2+ [cytosol] + H+ [periplasm] -> H+ [cytosol] + Mn2+ [periplasm] | several | - | WP_073269959.1 | -
Manganese transport in via permease (no H+) | Mn2+ [periplasm] -> Mn2+ [cytosol] | several | - | WP_073271951.1 | -
Nickle (Ni+2) transport out via proton antiport (periplasm) | Nickel [cytosol] + H+ [periplasm] -> H+ [cytosol] + Nickel [periplasm] | several | - | WP_073269959.1 | -
Nickel (+2) transport in via permease (no H+) | Nickel [periplasm] -> Nickel [cytosol] | several | - | - | -
Zinc (Zn+2) ABC transporter, efflux (periplasm) | ATP [cytosol] + H2O [cytosol] + Zinc [cytosol] -> ADP [cytosol] + H+ [cytosol] + Phosphate [cytosol] + Zinc [periplasm] | several | 3.6.3.5 | WP_073271239.1 | -
Zinc transport in via permease (no H+) | Zinc [periplasm] -> Zinc [cytosol] | several | - | WP_073271951.1 | -
Zinc (Zn+2) transport out via proton antiport (periplasm) | Zinc [cytosol] + H+ [periplasm] -> H+ [cytosol] + Zinc [periplasm] | several | - | WP_073269959.1 | -

Genes: WP_073269660.1, WP_073270926.1, WP_073269959.1, WP_073271951.1, WP_073271957.1, WP_073269635.1, WP_073270022.1, WP_084117224.1, WP_073269111.1, WP_073270016.1, WP_073269786.1, WP_073269268.1, WP_073271239.1

Subsystem: Inorganic Ion Transport and Metabolism